Protein biosynthesis > translation initiation > mRNA loading > mRNA unwinding factor (eIF4B)
Hordeum vulgare, MapMan bin assignment (PLAZA 5.0)

Identifier: 17.4.2.2
Parent bin: Protein biosynthesis > translation initiation > mRNA loading

Genes assigned to this bin (1):
- Horvu_MOREX_2H01G498700
